Citric Acid Cycle in Xanthomonas phaseoli pv. manihotis str. CIO151
Subsystem of Xam_rpfCGH_CSM_DEGs_workspace (davidoctaviobotero/Xpm_metabolic_model), a genome-scale metabolic model of Xanthomonas phaseoli pv. manihotis str. CIO151. It holds 9 reactions and 14 genes.
The model file names no subsystems; reactions are grouped by the subsystem or pathway that their identifiers have in BiGG, VMH, KEGG or MetaCyc, so a group may be only a fragment of its pathway.

1. 2-Oxogluterate dehydrogenase, EC 1.2.1.52, 1.2.4.2, 1.8.1.4
   Nicotinamide adenine dinucleotide + Coenzyme A + 2-Oxoglutarate -> Nicotinamide adenine dinucleotide - reduced + CO2 + Succinyl-CoA  (cytosol)
   Genes: 1185660.4.peg.1389 or 1185660.4.peg.1386 or (1185660.4.peg.1388 or 1185660.4.peg.1387)

2. Aconitase (half-reaction A, Citrate hydro-lyase), EC 4.2.1.3
   Citrate -> H2O + Cis-Aconitate  (cytosol)
   Genes: 1185660.4.peg.1925 and 1185660.4.peg.1925

3. Aconitase (half-reaction B, Isocitrate hydro-lyase), EC 4.2.1.3
   H2O + Cis-Aconitate -> Isocitrate  (cytosol)
   Genes: 1185660.4.peg.1925 and 1185660.4.peg.1925

4. Citrate synthase, EC 2.3.3.1, 2.3.3.16, 2.3.3.3
   H2O + Acetyl-CoA + Oxaloacetate -> H+ + Coenzyme A + Citrate  (cytosol)
   Genes: 1185660.4.peg.3216 or 1185660.4.peg.3284

5. FRD, EC 1.3.5.1
   H+ + Flavin adenine dinucleotide oxidized + Succinate -> Flavin adenine dinucleotide reduced + Fumarate  (cytosol)
   Genes: 1185660.4.peg.2332 or 1185660.4.peg.2331 or (1185660.4.peg.2330 and 1185660.4.peg.2328 and unknown gene)

6. Fumarate reductase
   Fumarate + Menaquinol 8 -> Menaquinone 8 + Succinate  (cytosol)
   Genes: 1185660.4.peg.2330 or (1185660.4.peg.2332 and unknown gene and 1185660.4.peg.2331 and unknown genes or (1185660.4.peg.2328 and 1185660.4.peg.2330)

7. Fumarate reductase, EC 1.3.99.1
   Fumarate + 2-Demethylmenaquinol 8 -> 2-Demethylmenaquinone 8 + Succinate  (cytosol)
   Genes: 1185660.4.peg.2330 or unknown genes and 1185660.4.peg.2331 and 1185660.4.peg.2332 and unknown gene) or (1185660.4.peg.2330 and 1185660.4.peg.2328)

8. Fumarase, EC 4.2.1.2
   H2O + Fumarate -> L-Malate  (cytosol)
   Genes: 1185660.4.peg.1324 or 1185660.4.peg.1397

9. Malate dehydrogenase, EC 1.1.1.299, 1.1.1.37
   Nicotinamide adenine dinucleotide + L-Malate -> H+ + Nicotinamide adenine dinucleotide - reduced + Oxaloacetate  (cytosol)
   Genes: 1185660.4.peg.1036 or 1185660.4.peg.1036